4-aminobutanoate degradation in Aspergillus brasiliensis CBS 101740

Class: Amino-acid degradation. Proteins placed by automatic annotation (unreviewed entries).

Member: succinate-semialdehyde dehydrogenase (NAD(+)) (EC 1.2.1.24); succinate-semialdehyde dehydrogenase [NAD(P)(+)] (EC 1.2.1.16); succinate-semialdehyde dehydrogenase (NADP(+)) (EC 1.2.1.79). Genes: ASPBRDRAFT_44171 (A0A1L9UHW1)
  succinate semialdehyde + NAD(+) + H2O = succinate + NADH + 2 H(+) [RHEA:13217]
  succinate semialdehyde + NADP(+) + H2O = succinate + NADPH + 2 H(+) [RHEA:13213]
